Secondary metabolism > terpenoids > terpene biosynthesis > isopentenyl phosphate kinase
Panicum hallii, MapMan bin assignment (PLAZA 5.0)

Identifier: 9.1.4.1
Parent bin: Secondary metabolism > terpenoids > terpene biosynthesis

Genes assigned to this bin (1):
- Pahal.5G147700
